Carbohydrate-active enzymes of one genome, by CAZy family (locus or protein name [GenBank protein]).
Glycoside Hydrolases (GH) in 21 proteins; GlycosylTransferases (GT) in 24 proteins; Carbohydrate Esterases (CE) in 3 proteins; Carbohydrate-Binding Modules (CBM) in 3 proteins

GH1 (2): I6J24_09510 [QRP14288.1]; I6J24_08505 [QRP14119.1]
GH5 (1): I6J24_07835 [QRP15591.1]
GH13 (3): I6J24_06095 [QRP13714.1]; I6J24_08190 [QRP15603.1]; I6J24_03650 (TreY) [QRP15105.1]
GH25 (2): I6J24_10535 [QRP14464.1]; I6J24_01725 [QRP14778.1]
GH32 (1): I6J24_00685 (fragment) [QRP14605.1]
GH33 (1): I6J24_08910 [QRP14191.1]
GH65 (1): I6J24_09340 [QRP14261.1]
GH76 (1): I6J24_00910 [QRP15415.1]
GH77 (1): I6J24_06405 (MalQ) [QRP13765.1]
GH183 (1): I6J24_06760 [QRP13819.1]
GHnc (4): I6J24_01965 [QRP14817.1]; I6J24_01740 [QRP14781.1]; I6J24_02545 [QRP14919.1]; I6J24_02420 [QRP14898.1]
GT1 (1): I6J24_00460 [QRP14566.1]
GT2 (4): I6J24_07540 [QRP13956.1]; I6J24_00595 [QRP14589.1]; I6J24_04255 [QRP15206.1]; I6J24_09800 [QRP14336.1]
GT4 (6): I6J24_03375 [QRP15059.1]; I6J24_09000 [QRP14203.1]; I6J24_04950 [QRP15326.1]; I6J24_02965 (GlgA) [QRP14991.1]; I6J24_10480 (fragment) [QRP14454.1]; I6J24_09220 (MshA) [QRP14240.1]
GT20 (1): I6J24_01095 [QRP14669.1]
GT28 (1): I6J24_03510 (MurG) [QRP15084.1]
GT39 (1): I6J24_02365 [QRP15447.1]
GT51 (2): I6J24_09640 [QRP14311.1]; I6J24_09985 [QRP14367.1]
GT53 (1): I6J24_10545 [QRP14466.1]
GT85 (1): I6J24_10550 [QRP14467.1]
GT87 (3): I6J24_03400 [QRP15064.1]; I6J24_07190 [QRP13898.1]; I6J24_03395 [QRP15063.1]
GT89 (1): I6J24_10625 [QRP14476.1]
GT119 (2): I6J24_03505 [QRP15473.1]; I6J24_00055 [QRP14502.1]
CE1 (1): I6J24_00610 [QRP14591.1]
CE9 (1): I6J24_08890 (fragment) [QRP15619.1]
CE14 (1): I6J24_02605 (McA) [QRP14929.1]
CBM48+GH13 (3): I6J24_03615 (TreZ) [QRP15098.1]; I6J24_06100 (GlgB) [QRP13715.1]; I6J24_03670 (GlgX) [QRP15481.1]

Together, these records describe Corynebacterium kroppenstedtii FDAARGOS_1194.